Organism: Utricularia gibba
Source: MapMan bin assignment (PLAZA 5.0)

Genes assigned to this bin (2):
- unitig_37.g12557
- unitig_746.g26834

MapMan bin: Redox homeostasis > tocopherol biosynthesis > phytyl-phosphate kinase (VTE6)
Identifier: 10.6.8
Parent bin: Redox homeostasis > tocopherol biosynthesis
